# Predicted complex C5AR2-GRPR-PANX1
Organism: Homo sapiens
Complex Portal accession: CPX-15821

Components:
1. GRPR (Gastrin-releasing peptide receptor, UniProt P30550)
2. PANX1 (Pannexin-1, UniProt Q96RD7)
3. C5AR2 (C5a anaphylatoxin chemotactic receptor 2, UniProt Q9P296)

hu.MAP: huMAP3_09820.1
Evidence: machine learning method evidence used in automatic assertion (ECO:0008004)